Organism: Homo sapiens
Evidence: text mining, prediction, high-throughput screens or automatic expansion of pathway diagrams; not curated as such by hand

Text-mined or predicted regulation:
- Transcription factors without a cited paper, each regulates transcription of [this gene product]: AHR, KLF3, MBD2, NCOA1, NCOA2, NCOA3, NR2F1, NR5A2, PCGF2, PGR, PRDM14, RFX5, TEAD4, TFAP2A [ReMap, DoRothEA confidence D]; CEBPA, EGR1, FOS, GATA3, HNF4A, MITF, RUNX1, SOX2, STAT1 [PAZAR, DoRothEA confidence D]; CTBP2, FOXA2, MYC, SUZ12 [ENCODE-proximal]; CTCF, FOXA1 [ENCODE-proximal, PAZAR, DoRothEA confidence D]; EP300, GATA2, JUN, MAX [ENCODE-distal]; ESR1, TFAP2C [PAZAR, ReMap, DoRothEA confidence B]

Target: TBX4
Identifier: P57082
Protein name: T-box transcription factor TBX4